Organism: Pisum sativum
Source: MapMan bin assignment (PLAZA 5.0)

Genes assigned to this bin (4):
Psat1g135320, Psat5g128480, Psat4g182560, Psat4g017320

MapMan bin: Multi-process regulation > circadian clock system > evening element regulation > Evening Complex (EC) > component ELF4
Identifier: 27.1.6.3.3
Parent bin: Multi-process regulation > circadian clock system > evening element regulation > Evening Complex (EC)
